Other glycan degradation - Paracoccus sp. Arc7-R13
KEGG pathway parr00511
Organism: Paracoccus sp. Arc7-R13 (Prokaryotes > Bacteria > Alphaproteobacteria > Paracoccus)
Derived from the reference map by orthology, which does not show that the pathway is active here.
Class: Metabolism > Glycan biosynthesis and metabolism

[Genes]
- EOJ32_16385: glycoside hydrolase family 2 protein [K01190; EC 3.2.1.23]
